Oxidative phosphorylation in Stereum hirsutum FP-91666 SS1

Class: Energy metabolism. Proteins placed by automatic annotation (unreviewed entries).

Other members. Genes: STEHIDRAFT_162807 (R7RYA9)
